Organism: Asticcacaulis biprosthecium C19. Proteins placed by automatic annotation (unreviewed entries).

Member: 4-hydroxybenzoate polyprenyltransferase (EC 2.5.1.39). Genes: ubiA (ABI_40290, F4QS92)
  all-trans-octaprenyl diphosphate + 4-hydroxybenzoate = 4-hydroxy-3-(all-trans-octaprenyl)benzoate + diphosphate [RHEA:27782]
Member: 2-methoxy-6-polyprenyl-1,4-benzoquinol methylase (EC 2.1.1.201); demethylmenaquinone methyltransferase (EC 2.1.1.163). Genes: ubiE (ABI_05240, F4QK64)
  a 2-methoxy-6-(all-trans-polyprenyl)benzene-1,4-diol + S-adenosyl-L-methionine = a 5-methoxy-2-methyl-3-(all-trans-polyprenyl)benzene-1,4-diol + S-adenosyl-L-homocysteine + H(+) [RHEA:28286]
  a 2-demethylmenaquinol + S-adenosyl-L-methionine = a menaquinol + S-adenosyl-L-homocysteine + H(+) [RHEA:42640]
Member: 3-demethylubiquinol 3-O-methyltransferase (EC 2.1.1.64); 2-polyprenyl-6-hydroxyphenol methylase (EC 2.1.1.222). Genes: ubiG (ABI_09950, F4QH21)
  a 3-demethylubiquinol + S-adenosyl-L-methionine = a ubiquinol + S-adenosyl-L-homocysteine + H(+) [RHEA:44380]
  a 3-(all-trans-polyprenyl)benzene-1,2-diol + S-adenosyl-L-methionine = a 2-methoxy-6-(all-trans-polyprenyl)phenol + S-adenosyl-L-homocysteine + H(+) [RHEA:31411]
Member: 3-demethoxyubiquinol 3-hydroxylase (EC 1.14.99.60). Genes: coq7 (ABI_46140, F4QTW6)
  a 5-methoxy-2-methyl-3-(all-trans-polyprenyl)benzene-1,4-diol + AH2 + O2 = a 3-demethylubiquinol + A + H2O [RHEA:50908]
Other members. Genes: ABI_04880 (F4QK29), ubiB (ABI_05230, F4QK63)

Pathway: ubiquinone biosynthesis (cofactor biosynthesis) in Asticcacaulis biprosthecium C19.
